Organism: Cobetia marina JCM 21022, genome GCF_001720485.1 (Gammaproteobacteria); 8 of 16 orthologous groups of one pathway present.

- RpoA, DNA-directed RNA polymerase, alpha subunit/40 kD subunit (COG0202): BFX80_RS00725 (WP_065392560.1, 332 aa)
- RpoB, DNA-directed RNA polymerase, beta subunit/140 kD subunit (COG0085): BFX80_RS00565 (WP_077373342.1, 1358 aa)
- RpoC, DNA-directed RNA polymerase, beta' subunit/160 kD subunit (COG0086): BFX80_RS00570 (WP_077373345.1, 1413 aa)
- RpoD, DNA-directed RNA polymerase, sigma subunit (sigma70/sigma32) (COG0568): BFX80_RS01450 (WP_084207803.1, 291 aa), BFX80_RS02215 (WP_084207866.1, 612 aa), BFX80_RS04315 (WP_077375080.1, 324 aa)
- RpoE, DNA-directed RNA polymerase specialized sigma subunit, sigma24 family (COG1595): BFX80_RS01735 (WP_084207827.1, 184 aa), BFX80_RS12310 (WP_077373190.1, 192 aa), BFX80_RS12890 (WP_077372152.1, 200 aa), BFX80_RS15210 (WP_240499599.1, 199 aa)
- RpoN, DNA-directed RNA polymerase specialized sigma subunit, sigma54 homolog (COG1508): BFX80_RS14045 (WP_077371583.1, 482 aa)
- RpoZ, DNA-directed RNA polymerase, subunit K/omega (COG1758): BFX80_RS00205 (WP_077379876.1, 83 aa)
- FliA, DNA-directed RNA polymerase specialized sigma subunit (COG1191): BFX80_RS09060 (WP_084208654.1, 248 aa)
Not found in this genome: RpoE (COG3343), RpoEps (COG5503), RpoF (COG1460), RPB5 (COG2012), RPB7 (COG1095), RPB9 (COG1594), RPB11 (COG1761), RPC10 (COG1996)

Pathway or system: RNA polymerase.
